Alpha-ribazole biosynthesis in Streptomyces hoynatensis

Class: Nucleoside biosynthesis. Proteins placed by automatic annotation (unreviewed entries).

Sub-pathway: alpha-ribazole from 5,6-dimethylbenzimidazole
Step 1 of 2: nicotinate-nucleotide--dimethylbenzimidazole phosphoribosyltransferase (EC 2.4.2.21). Genes: D7294_12365 (A0A3A9Z228), cobT (D7294_05825, A0A3A9Z8E2)
  5,6-dimethylbenzimidazole + nicotinate beta-D-ribonucleotide = alpha-ribazole 5'-phosphate + nicotinate + H(+) [RHEA:11196]
